Organism: Polaribacter vadi. Proteins placed by automatic annotation (unreviewed entries).

Sub-pathway: 1,4-dihydroxy-2-naphthoate from chorismate
Step 2 of 7: 2-succinyl-5-enolpyruvyl-6-hydroxy-3-cyclohexene-1-carboxylic-acid synthase (EC 2.2.1.9). Genes: menD (LPB3_16090, A0A1B8TNY6)
  isochorismate + 2-oxoglutarate + H(+) = 5-enolpyruvoyl-6-hydroxy-2-succinyl-cyclohex-3-ene-1-carboxylate + CO2 [RHEA:25593]
Step 6 of 7: 1,4-dihydroxy-2-naphthoyl-CoA synthase (EC 4.1.3.36). Genes: menB (LPB3_16105, A0A1B8TNY5)
  2-succinylbenzoyl-CoA + H(+) = 1,4-dihydroxy-2-naphthoyl-CoA + H2O [RHEA:26562]

Pathway: 1,4-dihydroxy-2-naphthoate biosynthesis (quinol/quinone metabolism) in Polaribacter vadi.
